Phosphatidylglycerol biosynthesis in Aythya fuligula

Class: Phospholipid metabolism. Proteins placed by automatic annotation (unreviewed entries).

Sub-pathway: phosphatidylglycerol from CDP-diacylglycerol
Step 1 of 2: CDP-diacylglycerol--glycerol-3-phosphate 1-phosphatidyltransferase (EC 2.7.8.5). Genes: PGS1 (A0A6J3DVS1)
  a CDP-1,2-diacyl-sn-glycerol + sn-glycerol 3-phosphate = a 1,2-diacyl-sn-glycero-3-phospho-(1'-sn-glycero-3'-phosphate) + CMP + H(+) [RHEA:12593]
